EMBL GEMs Sphingomonas mali NBRC 15500: Pentose phosphate pathway
Organism: Sphingomonas mali NBRC 15500
13 reactions and 18 genes.
The model file names no subsystems; reactions are grouped by the subsystem or pathway that their identifiers have in BiGG, VMH, KEGG or MetaCyc, so a group may be only a fragment of its pathway.

reaction | equation | compartment | EC | gene rule | PMID
FBA3: Sedoheptulose 1,7-bisphosphate D-glyceraldehyde-3-phosphate-lyase | Sedoheptulose 1,7-bisphosphate ⇌ Dihydroxyacetone phosphate + D-Erythrose 4-phosphate | cytosol | 4.1.2.13 | WP_066817621.1 | -
TALA: Transaldolase | Glyceraldehyde 3-phosphate + Sedoheptulose 7-phosphate ⇌ D-Erythrose 4-phosphate + D-Fructose 6-phosphate | cytosol | 2.2.1.2 | WP_066821979.1 | -
TKT2: Transketolase | D-Erythrose 4-phosphate + D-Xylulose 5-phosphate ⇌ D-Fructose 6-phosphate + Glyceraldehyde 3-phosphate | cytosol | 2.2.1.1 | WP_066821982.1 or (WP_066815459.1 and WP_066826435.1) or (WP_066815459.1 and WP_084249942.1) | -
TKT1: Transketolase | Alpha-D-Ribose 5-phosphate + D-Xylulose 5-phosphate ⇌ Glyceraldehyde 3-phosphate + Sedoheptulose 7-phosphate | cytosol | 2.2.1.1 | WP_066821982.1 or (WP_066815459.1 and WP_066826435.1) or (WP_066815459.1 and WP_084249942.1) | -
G6PDH2r: Glucose 6-phosphate dehydrogenase | D-Glucose 6-phosphate + NADP+ ⇌ 6-phospho-D-glucono-1,5-lactone + H+ + NADPH | cytosol | 1.1.1.49 | WP_066826676.1 | -
PGL: 6-phosphogluconolactonase | 6-phospho-D-glucono-1,5-lactone + H2O → 6-Phospho-D-gluconate + H+ | cytosol | 3.1.1.31 | WP_066817575.1 or WP_066826680.1 or WP_066827360.1 | -
EDD: 6-phosphogluconate dehydratase | 6-Phospho-D-gluconate → 2-Dehydro-3-deoxy-D-gluconate 6-phosphate + H2O | cytosol | 4.2.1.12 | WP_066820888.1 or WP_066826684.1 | -
EDA: 2-dehydro-3-deoxy-phosphogluconate aldolase | 2-Dehydro-3-deoxy-D-gluconate 6-phosphate → Glyceraldehyde 3-phosphate + Pyruvate | cytosol | 4.1.2.55 | WP_084250476.1 | -
GND: Phosphogluconate dehydrogenase | 6-Phospho-D-gluconate + NADP+ → CO2 + NADPH + D-Ribulose 5-phosphate | cytosol | 1.1.1.44 | WP_066821976.1 | -
RPE: Ribulose 5-phosphate 3-epimerase | D-Ribulose 5-phosphate ⇌ D-Xylulose 5-phosphate | cytosol | 5.1.3.1 | WP_066824209.1 | -
RPI: Ribose-5-phosphate isomerase | Alpha-D-Ribose 5-phosphate ⇌ D-Ribulose 5-phosphate | cytosol | 5.3.1.6 | WP_066821223.1 or WP_066822028.1 | -
G6PI: Glucose 6 phosphate isomerase | D-Glucose 6-phosphate ⇌ Beta D glucose 6 phosphate | cytosol | 5.3.1.9 | WP_066822412.1 | -
G6PBDH: Beta-D-Glucose-6-phosphate NADP+ 1-oxoreductase | NADP+ + Beta D glucose 6 phosphate → 6-phospho-D-glucono-1,5-lactone + H+ + NADPH | cytosol | 1.1.1.49 | WP_066826676.1 | -

Genes: WP_084250476.1, WP_066820888.1, WP_066826684.1, WP_066817621.1, WP_066826676.1, WP_066822412.1, WP_066821976.1, WP_066817575.1, WP_066826680.1, WP_066827360.1, WP_066824209.1, WP_066821223.1, WP_066822028.1, WP_066821979.1, WP_066821982.1, WP_066815459.1, WP_066826435.1, WP_084249942.1